Glycerol degradation via glycerol kinase pathway in Secundilactobacillus malefermentans

Class: Polyol metabolism. Proteins placed by automatic annotation (unreviewed entries).

Sub-pathway: sn-glycerol 3-phosphate from glycerol
Step 1 of 1: glycerol kinase (EC 2.7.1.30). Genes: glpK (C5L31_002149, A0A4R5NS56), glpK (C5L31_000485, A0A4V3A2Y5)
  glycerol + ATP = sn-glycerol 3-phosphate + ADP + H(+) [RHEA:21644]
